Hydrolases: acting on carbon-nitrogen bonds, other than peptide bonds (EC 3.5) in the metabolic network rhea_DEIRA of Deinococcus radiodurans (strain ATCC 13939 / DSM 20539 / JCM 16871 / CCUG 27074 / LMG 4051 / NBRC 15346 / NCIMB 9279 / VKM B-1422 / R1)

- glutaminase: L-glutamine + H2O <=> NH4(+) + L-glutamate [generic compartment 1]. Genes: carA or hisH or pdxT or purQ or pyrG. EC 3.5.1.2, 6.3.4.2, 6.3.5.5, 4.3.3.6
- allantoinase: H(+) + allantoate <=> (S)-allantoin + H2O [generic compartment 1]. Genes: E5E91_RS05860. EC 3.5.2.5
- aminodeoxyfutalosine deaminase: H(+) + 6-amino-6-deoxyfutalosine + H2O <=> futalosine + NH4(+) [generic compartment 1]. Genes: DR_0824. EC 3.5.4.40
- guanine deaminase: xanthine + NH4(+) <=> H(+) + guanine + H2O [generic compartment 1]. Genes: guaD. EC 3.5.4.3
- phosphoribosyl-AMP cyclohydrolase: 1-(5-phospho-beta-D-ribosyl)-5-[(5-phospho-beta-D-ribosylamino)methylideneamino]imidazole-4-carboxamide <=> 1-(5-phospho-beta-D-ribosyl)-5'-AMP + H2O [generic compartment 1]. Genes: hisIE. EC 3.5.4.19
- adenine deaminase: adenine + H(+) + H2O <=> NH4(+) + hypoxanthine [generic compartment 1]. Genes: DR_A0270. EC 3.5.4.2
- peptide deformylase: N-terminal N-formyl-L-methionyl-[peptide] + H2O <=> N-terminal L-methionyl-[peptide] + formate [generic compartment 1]. Genes: def. EC 3.5.1.88
- [amino group carrier protein]-lysine hydrolase: [amino-group carrier protein]-C-terminal-L-glutamate + L-lysine <=> [amino-group carrier protein]-C-terminal-gamma-(L-lysyl)-L-glutamate + H2O [generic compartment 1]. Genes: E5E91_RS07130. EC 3.5.1.130
- IMP cyclohydrolase: IMP + H2O <=> 5-formamido-1-(5-phospho-D-ribosyl)imidazole-4-carboxamide [generic compartment 1]. Genes: purH. EC 3.5.4.10, 2.1.2.3
- methenyltetrahydrofolate cyclohydrolase: (6R)-10-formyltetrahydrofolate + H(+) <=> (6R)-5,10-methenyltetrahydrofolate + H2O [generic compartment 1]. Genes: E5E91_RS04430. EC 3.5.4.9
- adenosine deaminase: inosine + NH4(+) <=> adenosine + H(+) + H2O [generic compartment 1]. Genes: pgeF. EC 3.5.4.4
- hydroxyisourate hydrolase: (S)-5-hydroxyisourate + H2O <=> (S)-2-oxo-4-hydroxy-4-carboxy-5-ureidoimidazoline + H(+) [generic compartment 1]. Genes: uraH. EC 3.5.2.17
- urease: hydrogencarbonate + 2 NH4(+) <=> urea + H(+) + 2 H2O [generic compartment 1]. Genes: ureC or E5E91_RS14880. EC 3.5.1.5
- 5-oxoprolinase (ATP-hydrolyzing): ADP + H(+) + L-glutamate + phosphate <=> ATP + 5-oxo-L-proline + 2 H2O [generic compartment 1]. Genes: E5E91_RS14735. EC 3.5.2.9
- imidazolonepropionase: 4-imidazolone-5-propanoate + H2O <=> N-formimidoyl-L-glutamate [generic compartment 1]. Genes: hutI. EC 3.5.2.7
- GTP cyclohydrolase I: GTP + H2O <=> 7,8-dihydroneopterin 3'-triphosphate + H(+) + formate [generic compartment 1]. Genes: DR_0036. EC 3.5.4.16
- asparaginase: L-asparagine + H2O <=> L-aspartate + NH4(+) [generic compartment 1]. Genes: E5E91_RS11880. EC 3.5.1.1
- dihydroorotase: (S)-dihydroorotate + H2O <=> N-carbamoyl-L-aspartate + H(+) [generic compartment 1]. Genes: E5E91_RS05625. EC 3.5.2.3
